Pathway: Base excision repair - Rickettsia prowazekii Dachau
KEGG pathway rpz03410
Organism: Rickettsia prowazekii Dachau (Prokaryotes > Bacteria > Alphaproteobacteria > Rickettsia)
Projected from a reference pathway through KEGG orthologs, so not all of it need apply to this organism.
Class: Genetic Information Processing > Replication and repair

Genes
  MA3_03650: endonuclease III [K10773; EC 3.2.2.-, 4.2.99.18]
  MA3_01730: 3-methyladenine DNA glycosylase [K03652; EC 3.2.2.21]
  MA3_04130: hypothetical protein [K21929; EC 3.2.2.27]
  MA3_03285: exodeoxyribonuclease III [K01142; EC 3.1.11.2]
  MA3_01275: exodeoxyribonuclease III [K01142; EC 3.1.11.2]
  MA3_02560: single-stranded-DNA-specific exonuclease RecJ [K07462; EC 3.1.-.-]
  ligA (MA3_03535): NAD-dependent DNA ligase LigA [K01972; EC 6.5.1.2]
